Chorismate biosynthesis in Eubacterium ramulus

Class: Metabolic intermediate biosynthesis. Proteins placed by automatic annotation (unreviewed entries).

Sub-pathway: chorismate from D-erythrose 4-phosphate and phosphoenolpyruvate
Step 1 of 7: 3-deoxy-7-phosphoheptulonate synthase (EC 2.5.1.54). Genes: LG34_00310 (A0A2V1JSY9)
  D-erythrose 4-phosphate + phosphoenolpyruvate + H2O = 7-phospho-2-dehydro-3-deoxy-D-arabino-heptonate + phosphate [RHEA:14717]
Step 2 of 7: 3-dehydroquinate synthase (EC 4.2.3.4). Genes: aroB (LG34_09665, A0A2V1JQN6)
  7-phospho-2-dehydro-3-deoxy-D-arabino-heptonate = 3-dehydroquinate + phosphate [RHEA:21968]
Step 3 of 7: 3-dehydroquinate dehydratase (EC 4.2.1.10). Genes: aroD (LG34_00300, A0A2V1JZP7)
  3-dehydroquinate = 3-dehydroshikimate + H2O [RHEA:21096]
Step 4 of 7: shikimate dehydrogenase (NADP(+)) (EC 1.1.1.25); quinate/shikimate dehydrogenase [NAD(P)(+)] (EC 1.1.1.282); quinate/shikimate dehydrogenase (NAD(+)) (EC 1.1.1.24). Genes: aroE (LG34_00305, A0A2V1JVE6)
  shikimate + NADP(+) = 3-dehydroshikimate + NADPH + H(+) [RHEA:17737]
  shikimate + NAD(+) = 3-dehydroshikimate + NADH + H(+) [RHEA:17741]
  L-quinate + NAD(+) = 3-dehydroquinate + NADH + H(+) [RHEA:22364]
Step 5 of 7: shikimate kinase (EC 2.7.1.71). Genes: aroK (LG34_00295, A0A2V1JT86), aroK (LG34_03990, A0A2V1JY17)
  shikimate + ATP = 3-phosphoshikimate + ADP + H(+) [RHEA:13121]
Step 6 of 7: 3-phosphoshikimate 1-carboxyvinyltransferase (EC 2.5.1.19). Genes: aroA (LG34_15955, A0A2V1JQH1)
  3-phosphoshikimate + phosphoenolpyruvate = 5-O-(1-carboxyvinyl)-3-phosphoshikimate + phosphate [RHEA:21256]
Step 7 of 7: chorismate synthase (EC 4.2.3.5). Genes: aroC (LG34_08730, A0A2V1JSB0)
  5-O-(1-carboxyvinyl)-3-phosphoshikimate = chorismate + phosphate [RHEA:21020]
